Gut microbiome atlas model msp_0417: Reactions with no subsystem (part 2 of 3)
Organism: unclassified Alistipes (metagenomic species pangenome msp_0417)
447 reactions.

reaction | equation | compartment | EC | gene rule | PMID
rxn10219: isohexadecanoyl-1-acylglycerol-3-phosphate O-acyltransferase | fa6coa + 1-isohexadecanoyl-sn-glycerol 3-phosphate => CoA + 1,2-diisohexadecanoyl-sn-glycerol 3-phosphate | cytosol | 2.3.1.51 | - | -
rxn08454: fatty-acid-CoA ligase (octadecanoate transport via vectoral Co-A coupling) | ATP + CoA + H+ + ocdca => PPi + AMP + strcoa | cytosol | 6.2.1.3 | - | -
rxn10213: stearoyl-1-acylglycerol-3-phosphate O-acyltransferase | strcoa + 1-octadecanoyl-sn-glycerol 3-phosphate => CoA + 1,2-dioctadecanoyl-sn-glycerol 3-phosphate | cytosol | 2.3.1.51 | - | -
rxn08453: fatty-acid-CoA ligase (hexadecenoate transport via vectoral Co-A coupling) | ATP + CoA + H+ + hexadecenoate => PPi + AMP + Hexadecenoyl-CoA | cytosol | 6.2.1.3 | - | -
rxn08706: hexadecenoyl-coa cis-trans isomerization | Hexadecenoyl-CoA <=> (2E)-Hexadecenoyl-CoA | cytosol | 5.3.3.8 | - | -
rxn08455: fatty-acid-CoA ligase (octadecenoate transport via vectoral Co-A coupling) | ATP + CoA + H+ + octadecenoate => PPi + AMP + Octadecenoyl-CoA | cytosol | 6.2.1.3 | - | -
rxn09038: Octadecenoyl-coa cis-trans isomerization | Octadecenoyl-CoA <=> (2E)-Octadecenoyl-CoA | cytosol | 5.3.3.8 | - | -
rxn08413: 3-hydroxyacyl-CoA dehydratase (3-hydroxyoctadecanoyl-CoA) | H2O + (2E)-Octadecenoyl-CoA => (S)-3-Hydroxyoctadecanoyl-CoA | cytosol | 4.2.1.17 | - | -
rxn08798: Lysophospholipase L1 (2-acylglycerophosphotidate, n-C14:1) (periplasm) | H2O + 1-tetradec-7-enoyl-sn-glycerol 3-phosphate => H+ + Glycerol-3-phosphate + tetradecenoate | cytosol | 3.1.1.5 | - | -
rxn08451: fatty-acid-CoA ligase (tetradecenoate transport via vectoral Co-A coupling) | ATP + CoA + H+ + tetradecenoate => PPi + AMP + Tetradecenoyl-CoA | cytosol | 6.2.1.3 | - | -
rxn09288: tetradecenoyl-coa cis-trans isomerization | Tetradecenoyl-CoA <=> (2E)-Tetradecenoyl-CoA | cytosol | 5.3.3.8 | - | -
rxn08083: 1-tetradecanoyl-sn-glycerol 3-phosphate O-acyltransferase (n-C12:0) | Dodecanoyl-ACP + 1-dodecanoyl-sn-glycerol 3-phosphate => ACP + 1,2-didodecanoyl-sn-glycerol 3-phosphate | cytosol | 2.3.1.51 | - | -
rxn08796: Lysophospholipase L1 (2-acylglycerophosphotidate, n-C12:0) (periplasm) | H2O + 1-dodecanoyl-sn-glycerol 3-phosphate => H+ + Glycerol-3-phosphate + ddca | cytosol | 3.1.1.5 | - | -
rxn08449: fatty-acid-CoA ligase (dodecanoate transport via vectoral Co-A coupling) | ATP + CoA + H+ + ddca => PPi + AMP + Lauroyl-CoA | cytosol | 6.2.1.3 | - | -
rxn00743: Glycerone phosphate phosphohydrolase (alkaline optimum) | H2O + Glycerone-phosphate => Phosphate + H+ + Glycerone | cytosol | 3.1.3.1 | - | -
rxn00889: sn-Glycero-3-phospho-1-inositol glycerophosphohydrolase | H2O + sn-glycero-3-Phospho-1-inositol => Glycerol-3-phosphate + L-Inositol | cytosol | 3.1.4.44, 3.1.4.46 | - | -
rxn00925: Phenol sulfate sulfohydrolase | H2O + Arylsulfate => Sulfate + H+ + Phenol | cytosol | 3.1.6.1 | - | -
rxn09240: Sulfate adenyltransferase | H2O + ATP + GTP + Sulfate => Phosphate + PPi + GDP + APS | cytosol | 2.7.7.4 | - | -
rxn00955: S-(5-deoxy-D-ribos-5-yl)-L-homocysteine homocysteine-lyase | H2O + S-Ribosylhomocysteine => D-Ribose + Homocysteine | cytosol | 4.4.1.21 | - | -
rxn01228: Lactose 6-phosphate galactohydrolase | H2O + Lactose-6-phosphate => Phosphate + H+ + LACT | cytosol | 3.2.1.23 | - | -
rxn00816: Lactose galactohydrolase | H2O + LACT => D-Glucose + Galactose | cytosol | 3.2.1.108, 3.2.1.23 | - | -
rxn00223: xylose isomerase | D-Glucose <=> D-Fructose | cytosol | 5.3.1.5 | - | -
rxn00547: ATP:D-fructose 6-phosphotransferase | ATP + D-Fructose => ADP + D-fructose-6-phosphate | cytosol | 2.7.1.1, 2.7.1.4 | - | -
rxn08129: Amylomaltase (maltohexaose) | Maltose + Maltohexaose <=> D-Glucose + Maltoheptaose | cytosol | 2.4.1.25 | - | -
rxn09502: Glucokinase | ATP + D-Glucose => ADP + beta-D-Glucose 6-phosphate | cytosol | 2.7.1.2 | - | -
rxn09978: beta-glucosidase (methyl-alpha-D-glucoside) | H2O + alpha-Methyl-D-glucoside <=> D-Glucose + Methanol | cytosol | 3.2.1.21 | - | -
rxn09979: beta-glucosidase | H2O + beta-Methylglucoside <=> D-Glucose + Methanol | cytosol | 3.2.1.21 | - | -
rxn06196: Protein-L-glutamate-O4-methyl-ester acylhydrolase | H2O + Protein glutamate methyl ester <=> H+ + Methanol + Protein glutamate | cytosol | 3.1.1.61 | - | -
rxn06195: S-Adenosyl-L-methionine:protein-L-glutamate O-methyltransferase | S-Adenosyl-L-methionine + Protein glutamate => S-Adenosyl-homocysteine + Protein glutamate methyl ester | cytosol | 2.1.1.80 | - | -
rxn08582: aldose-1-epimerase | beta D-Galactose <=> Galactose | cytosol | 5.1.3.3 | - | -
rxn01321: N-Acyl-O-acetylneuraminate O-acetylesterase | H2O + N-Acetyl-O-acetylneuraminate => Acetate + H+ + Neu5Ac | cytosol | 3.1.1.53 | - | -
rxn01441: N-Sulfo-D-glucosamine sulfohydrolase | H2O + N-Sulfo-D-glucosamine => Sulfate + GLUM | cytosol | 3.10.1.1 | - | -
rxn01650: Pyrimidine-nucleoside:orthophosphate alpha-D-ribosyltransferase | Phosphate + N-D-Ribosylpyrimidine <=> Pyrimidine + Ribose 1-phosphate | cytosol | 2.4.2.2 | - | -
rxn01684: Purine nucleoside:orthophosphate ribosyltransferase | Phosphate + H+ + Nebularine <=> Purine + Ribose 1-phosphate | cytosol | 2.4.2.1 | - | -
rxn01741: Shikimate:NADP+ 5-oxidoreductase | NADPH + H+ + 5-Dehydroshikimate => NADP + Shikimate | cytosol | 1.1.1.25 | - | -
rxn01901: 5alpha-cholestan-3-one:NADP+ delta7-oxidoreductase | NADPH + H+ + Cholestenone => NADP + 5alpha-Cholestan-3-one | cytosol | 1.3.1.22 | - | -
rxn01982: 2-Acyl-sn-glycero-3-phosphocholine acylhydrolase | H2O + 3-Lysolecithin => Carboxylic acid + H+ + Glycerophosphocholine | cytosol | 3.1.1.5 | - | -
rxn02046: D-O-Phosphoserine phosphohydrolase | H2O + D-O-Phosphoserine => Phosphate + H+ + D-Serine | cytosol | 3.1.3.3 | - | -
rxn02106: 2-Propyn-1-al:NAD+ oxidoreductase | H2O + NAD + 2-Propyn-1-al => NADH + 2 H+ + Propynoate | cytosol | 1.2.1.3 | - | -
rxn02138: dTDPglucose 4-epimerase | dTDPglucose <=> dTDP-galactose | cytosol | 5.1.3.2 | - | -
rxn02195: 3'-Ribonucleotide phosphohydrolase | H2O + 3'-Ribonucleotide => Phosphate + H+ + Ribonucleoside | cytosol | 3.1.3.6 | - | -
rxn02454: Nucleoside-2',3'-cyclic-phosphate 3'-nucleotidohydrolase | H2O + 2',3'-Cyclic nucleotide => Nucleoside 3'-phosphate | cytosol | 3.1.4.16 | - | -
rxn02581: Galactosylglycerol galactohydrolase | H2O + Galactosylglycerol => Glycerol + Galactose | cytosol | 3.2.1.23 | - | -
rxn02632: (S,S)-Butane-2,3-diol:NAD+ oxidoreductase | NAD + (S,S)-2,3-Butanediol <=> NADH + H+ + (S)-Acetoin | cytosol | 1.1.1.76 | - | -
rxn02822: Digalactosylceramide galactohydrolase | H2O + Digalactosylceramide => Galactose + Cerebroside | cytosol | 3.2.1.22 | - | -
rxn02849: L-Glutaminyl-peptide gamma-gluramyltransferase (cyclizing) | H+ + L-Glutaminyl-peptide => NH3 + 5-Oxoprolyl-peptide | cytosol | 2.3.2.5 | - | -
rxn02922: Trihexosylceramide N-acetylhexosaminohydrolase | H2O + Globoside => N-Acetyl-D-chondrosamine + Trihexosylceramide | cytosol | 3.2.1.52 | - | -
rxn02936: 3-Phospho-D-erythronate hydro-lyase | 3-Phospho-D-erythronate <=> H2O + Phosphoenol-4-deoxy-3-tetrulosonate | cytosol | 4.2.1.11 | - | -
rxn03008: Androstan-3alpha,17beta-diol:NAD+ oxidoreductase | NADH + H+ + Androstanolone => NAD + Androstan-3alpha,17beta-diol | cytosol | 1.1.1.53 | - | -
rxn03102: 1-(1-Alkenyl)-sn-glycero-3-phosphocholine acylhydrolase | H2O + 1-Alkenylglycerophosphocholine => H+ + Glycerophosphocholine + Alkenate | cytosol | 3.1.1.5 | - | -
rxn03264: ATP:L-methione S-adenosyltransferase | H2O + ATP + Selenomethionine <=> Phosphate + PPi + Se-Adenosylselenomethionine | cytosol | 2.5.1.6 | - | -
rxn03269: dTDP-6-deoxy-L-mannose:NADP+ 4-oxidoreductase | NADPH + H+ + GDP-4-oxo-L-rhamnose => NADP + GDP-L-rhamnose | cytosol | 1.1.1.133 | - | -
rxn03282 | NAD + 5beta-Cholestane-3alpha,7alpha,26-triol <=> NADH + H+ + 3alpha,7alpha-Dihydroxy-5beta-cholestan-26-al | cytosol | 1.1.1.1 | - | -
rxn03106: 3alpha,7alpha-Dihydroxy-5beta-cholestan-26-al:NAD+ oxidoreductase | H2O + NAD + 3alpha,7alpha-Dihydroxy-5beta-cholestan-26-al => NADH + 2 H+ + 3alpha,7alpha-Dihydroxy-5beta-cholestanate | cytosol | 1.2.1.3 | - | -
rxn03378: Se-Adenosylselenohomocysteine hydrolase | H2O + Se-Adenosylselenohomocysteine <=> Adenosine + Selenohomocysteine | cytosol | 3.3.1.1 | - | -
rxn03387: Bilirubin beta-diglucuronide glucuronosohydrolase | 2 H2O + 4 H+ + Bilirubin-bisglucuronoside => 2 Glucuronate + D-Urobilinogen | cytosol | 3.2.1.31 | - | -
rxn11641: Bilirubin beta-diglucuronide glucuronosohydrolase | 2 H2O + 6 H+ + Bilirubin-bisglucuronoside + Donor <=> 2 Glucuronate + D-Urobilinogen + Oxidized donor | cytosol | 1.-.-.-, 3.2.1.31 | - | -
rxn03409: Undecaprenyl-diphospho-N-acetylmuramoyl-(N-acetylglucosamine)- | ATP + NH3 + Undecaprenyl-diphospho-N-acetylmuramoyl--N-acetylglucosamine-L-ala-D-glu-meso-2-6-diaminopimeloyl-D-ala-D-ala => ADP + Phosphate + H+ + Undecaprenyl-diphospho-N-acetylmuramoyl-(N-acetylglucosamine)-L-alanyl-D-glutaminyl-meso-2,6-diaminopimeloyl-D-alanyl-D-alanine | cytosol | 6.3.1.2 | - | -
rxn03462: Gal-beta1->3GalNAc-beta1->4Gal-beta1->4Glc-beta1->1'Cer | H2O + GA1 => Galactose + GA2 | cytosol | 3.2.1.23 | - | -
rxn02495: beta-D-Galactosyl-1,4-beta-D-glucosylceramide | H2O + GA2 => N-Acetyl-D-chondrosamine + LacCer | cytosol | 3.2.1.52 | - | -
rxn03465: Acylneuraminyl hydrolase | H2O + GQ1 => Neu5Ac + GT1b | cytosol | 3.2.1.18 | - | -
rxn03467 | H2O + GT1b => Neu5Ac + GD1b | cytosol | 3.2.1.18 | - | -
rxn03548 | trans-3-Chloro-2-propene-1-ol => 2 H+ + 3-Chloroallyl aldehyde | cytosol | 1.1.1.1 | - | -
rxn03553: ADPglucose:sn-glycerol-3-phosphate 2-beta-D-glucosyltransferase | H2O + 3-Chloroallyl aldehyde => 3 H+ + cis-3-Chloroacrylic acid | cytosol | 1.2.1.3 | - | -
rxn03549 | cis-3-Chloro-2-propene-1-ol => 2 H+ + 3-Chloroallyl aldehyde | cytosol | 1.1.1.1 | - | -
rxn03902: UDPMurAc(oyl-L-Ala-D-gamma-Glu-L-Lys-D-Ala-D-Ala):undecaprenyl- | Undecaprenylphosphate + UDP-N-acetylmuramoyl-L-alanyl-D-glutamyl-L-lysyl-D-alanyl-D-alanine <=> UMP + N-acetylmuramoyl-L-alanyl-D-glutamyl-L-lysyl-D-alanyl-D-alanine-diphosphoundecaprenol | cytosol | 2.7.8.13 | - | -
rxn03405: UDP-N-acetylglucosamine-N-acetylmuramyl-(pentapeptide)pyrophosphoryl-undecaprenol N-acetylglucosamine transferase | UDP-N-acetylglucosamine + N-acetylmuramoyl-L-alanyl-D-glutamyl-L-lysyl-D-alanyl-D-alanine-diphosphoundecaprenol <=> UDP + Undecaprenyl-diphospho-N-acetylmuramoyl-(N-acetylglucosamine)-L-alanyl-D-glutamyl-L-lysyl-D-alanyl-D-alanine | cytosol | 2.4.1.227 | - | -
rxn03406: Undecaprenyl-diphospho-N-acetylmuramoyl-(N-acetylglucosamine)- | ATP + NH3 + Undecaprenyl-diphospho-N-acetylmuramoyl-(N-acetylglucosamine)-L-alanyl-D-glutamyl-L-lysyl-D-alanyl-D-alanine => ADP + Phosphate + H+ + Undecaprenyl-diphospho-N-acetylmuramoyl-(N-acetylglucosamine)-L-alanyl-D-glutaminyl-L-lysyl-D-alanyl-D-alanine | cytosol | 6.3.1.2 | - | -
rxn04016: S-adenosyl-L-methionine:(E)-prop-1-ene-1,2,3-tricarboxylate | S-Adenosyl-L-methionine + trans-Aconitate => S-Adenosyl-homocysteine + (E)-3-(Methoxycarbonyl)pent-2-enedioate | cytosol | 2.1.1.144 | - | -
rxn04137: L-serine:NADP+ 3-oxidoreductase | NADPH + H+ + 2-Aminomalonate semialdehyde => NADP + L-Serine | cytosol | 1.1.1.276 | - | -
rxn10111: Phosphatidylserine syntase (Ecoli) | L-Serine + CDP-diacylglycerol => CMP + phosphatidylserine (Ecoli) | cytosol | 2.7.8.8 | - | -
rxn10110: Phosphatidylserine decarboxylase (Ecoli) | H+ + phosphatidylserine (Ecoli) => CO2 + Phosphatidylethanolamine (Ecoli) | cytosol | 4.1.1.65 | - | -
rxn05030: di-trans,poly-cis-decaprenyl-diphosphate:isopentenyl-diphosphate | Isopentenyldiphosphate + all trans Decaprenyl diphosphate => PPi + Bactoprenyl diphosphate | cytosol | 2.5.1.31 | - | -
rxn08958: murein polymerizing transglycosylase 2 (three linked units) | Undecaprenyl-diphospho-N-acetylmuramoyl--N-acetylglucosamine-L-ala-D-glu-meso-2-6-diaminopimeloyl-D-ala-D-ala + two linked disacharide pentapeptide murein units (uncrosslinked, middle of chain) <=> Bactoprenyl diphosphate + three linked disacharide pentapeptide murein units (uncrosslinked, middle of chain) | cytosol | - | - | -
rxn08889: murein crosslinking transpeptidase 1A:(A2pm->D-ala) (periplasm) | three linked disacharide pentapeptide murein units (uncrosslinked, middle of chain) <=> 2 D-Alanine + three disacharide linked murein units (pentapeptide crosslinked tetrapeptide (A2pm->D-ala) tetrapeptide corsslinked tetrapeptide (A2pm->D-ala)) (middle of chain) | cytosol | - | - | -
rxn08890: murein D,D-carboxypeptidase (murein5px4p) (periplasm) | H2O + two disacharide linked murein units, pentapeptide crosslinked tetrapeptide (A2pm->D-ala) (middle of chain) <=> D-Alanine + two disacharide linked murein units, tetrapeptide corsslinked tetrapeptide (A2pm->D-ala) (middle of chain) | cytosol | 3.4.16.4 | - | -
rxn08891: murein D,D-carboxypeptidase (murein5px4px4p) (periplasm) | H2O + three disacharide linked murein units (pentapeptide crosslinked tetrapeptide (A2pm->D-ala) tetrapeptide corsslinked tetrapeptide (A2pm->D-ala)) (middle of chain) <=> D-Alanine + three disacharide linked murein units (tetrapeptide crosslinked tetrapeptide (A2pm->D-ala) & tetrapeptide corsslinked tetrapeptide (A2pm->D-ala)) (middle of chain) | cytosol | 3.4.16.4 | - | -
rxn08892: murein D,D-carboxypeptidase (murein5p5p) (periplasm) | H2O + two linked disacharide pentapeptide murein units (uncrosslinked, middle of chain) <=> D-Alanine + two linked disacharide pentapeptide and tetrapeptide murein units (uncrosslinked, middle of chain) | cytosol | 3.4.16.4 | - | -
rxn08893: murein D,D-carboxypeptidase (murein5p4p) (periplasm) | H2O + two linked disacharide pentapeptide and tetrapeptide murein units (uncrosslinked, middle of chain) <=> D-Alanine + two linked disacharide tetrapeptide murein units (uncrosslinked, middle of chain) | cytosol | 3.4.16.4 | - | -
rxn08894: murein D,D-carboxypeptidase (murein5p3p) (periplasm) | H2O + two linked disacharide pentapeptide and tripeptide murein units (uncrosslinked, middle of chain) <=> D-Alanine + two linked disacharide tetrapeptide and tripeptide murein units (uncrosslinked, middle of chain) | cytosol | 3.4.16.4 | - | -
rxn08929: murein L,D-carboxypeptidase (murein4p3p) (periplasm) | H2O + two linked disacharide tetrapeptide and tripeptide murein units (uncrosslinked, middle of chain) <=> D-Alanine + two linked disacharide tripeptide murein units (uncrosslinked, middle of chain) | cytosol | 3.4.17.13 | - | -
rxn08897: murein D,D-endopeptidase (murein5px4p) (periplasm) | H2O + two disacharide linked murein units, pentapeptide crosslinked tetrapeptide (A2pm->D-ala) (middle of chain) <=> two linked disacharide pentapeptide and tetrapeptide murein units (uncrosslinked, middle of chain) | cytosol | - | - | -
rxn05050: 5'-ribonucleotide phosphohydrolase | H2O + 5'-Ribonucleotide => Phosphate + H+ + Ribonucleoside | cytosol | 3.1.3.5 | - | -
rxn05247: FACOAL140(ISO) | ATP + CoA + H+ + fa1 => PPi + AMP + fa1coa | cytosol | 6.2.1.3 | - | -
rxn05248: FACOAL150(anteiso) | ATP + CoA + H+ + fa4 => PPi + AMP + fa4coa | cytosol | 6.2.1.3 | - | -
rxn05249: FACOAL150(ISO) | ATP + CoA + H+ + fa3 => PPi + AMP + fa3coa | cytosol | 6.2.1.3 | - | -
rxn05250: FACOAL160(ISO) | ATP + CoA + H+ + fa6 => PPi + AMP + fa6coa | cytosol | 6.2.1.3 | - | -
rxn05251: FACOAL170(anteiso) | ATP + CoA + H+ + fa12 => PPi + AMP + fa12coa | cytosol | 6.2.1.3 | - | -
rxn05252: FACOAL170(ISO) | ATP + CoA + H+ + fa11 => PPi + AMP + fa11coa | cytosol | 6.2.1.3 | - | -
rxn05763: Dinucleotide nucleotidohydrolase | H2O + Dinucleotide => 2 Mononucleotide | cytosol | 3.6.1.9 | - | -
rxn05853: Aldehyde:NAD+ oxidoreductase | H2O + NAD + RCHO => NADH + Carboxylic acid + 2 H+ | cytosol | 1.2.1.3 | - | -
rxn05854: Acyl phosphate phosphohydrolase | H2O + Acyl phosphate => Phosphate + Carboxylic acid + 2 H+ | cytosol | 3.6.1.7 | - | -
rxn05856: 3-Acylpyruvate acylhydrolase | H2O + 3-Acylpyruvate => Pyruvate + Carboxylic acid + H+ | cytosol | 3.7.1.5 | - | -
rxn05872: Secondary_alcohol:NAD+ oxidoreductase | NADH + H+ + Ketone => NAD + Secondary alcohol | cytosol | 1.1.1.1 | - | -
rxn05874: Orthophosphoric-monoester phosphohydrolase (alkaline optimum) | H2O + Phosphate monoester => Phosphate + Alcohol + H+ | cytosol | 3.1.3.1, 3.1.3.2 | - | -
rxn05934: L-Histidinal:NAD+ oxidoreductase | 2 NADH + H+ + L-Histidine => H2O + 2 NAD + L-Histidinal | cytosol | 1.1.1.23 | - | -
rxn05962: 2-Lysophosphatidylcholine acylhydrolase | 2 H2O + Lecithin => 2 Carboxylic acid + 2 H+ + Glycerophosphocholine | cytosol | 3.1.1.5 | - | -
rxn05979: (S)-2-Hydroxy-acid:oxygen 2-oxidoreductase | O2 + (S)-2-Hydroxyacid => H2O2 + 2-Oxo acid | cytosol | 1.1.3.15 | - | -
rxn05778 | NADH + NH3 + 2-Oxo acid => H2O + NAD + alpha-Amino acid | cytosol | 1.4.1.1, 1.4.1.2, 1.4.1.3, 1.4.1.4, 1.4.1.5, 1.4.1.7, 1.4.1.8, 1.4.1.9, 1.4.1.10, 1.4.1.12, 1.4.1.15, 1.4.1.19, 1.4.1.20 | - | -
rxn05779 | NADPH + NH3 + 2-Oxo acid => H2O + NADP + alpha-Amino acid | cytosol | 1.4.1.1, 1.4.1.2, 1.4.1.3, 1.4.1.4, 1.4.1.5, 1.4.1.7, 1.4.1.8, 1.4.1.9, 1.4.1.10, 1.4.1.12, 1.4.1.15, 1.4.1.19, 1.4.1.20 | - | -
rxn05994: acyl-[acyl-carrier-protein]:NAD+ oxidoreductase | NADH + H+ + trans-2,3-Dehydroacyl-[acyl-carrier protein] => NAD + Acyl-[acyl-carrier protein] | cytosol | 1.3.1.9 | - | -
rxn05995: Acyl-[acyl-carrier protein]:NADP+ oxidoreductase (A-specific) | NADPH + H+ + trans-2,3-Dehydroacyl-[acyl-carrier protein] => NADP + Acyl-[acyl-carrier protein] | cytosol | 1.3.1.10, 1.3.1.39 | - | -
rxn06108: NADH:ubiquinone oxidoreductase | NADH + H+ + Q => NAD + QH2 | cytosol | 1.6.5.3 | - | -
rxn06123: N -Carbamoyl-D-amino acid amidohydrolase | H2O + H+ + N-Carbamoyl-D-amino acid <=> CO2 + NH3 + D-Amino acid | cytosol | 3.5.1.77 | - | -
rxn06182: Protein-tyrosine-phosphate phosphohydrolase | H2O + Protein tyrosine phosphate => Phosphate + H+ + Protein tyrosine | cytosol | 3.1.3.48 | - | -
rxn06197: ATP:protein-L-histidine N(pi)-phosphotransferase | ADP + H+ + Protein N-pros-phosphohistidine => ATP + Protein histidine | cytosol | 2.7.13.1 | - | -
rxn06209: UDP-N-acetyl-D-glucosamine:phosphatidylinositol | UDP-N-acetylglucosamine + 1-Phosphatidyl-myo-inositol <=> UDP + N-Acetyl-D-glucosaminylphosphatidylinositol | cytosol | 2.4.1.198 | - | -
rxn06285 | S-Adenosyl-L-methionine + DNA adenine => S-Adenosyl-homocysteine + H+ + DNA 6-methylaminopurine | cytosol | 2.1.1.72 | - | -
rxn06298: tRNA-uridine uracilmutase | tRNA uridine => tRNA pseudouridine | cytosol | 5.4.99.12 | - | -
rxn06328: alpha-L-fucoside fucohydrolase | H2O + alpha-L-Fucoside => Alcohol + L-Fucose | cytosol | 3.2.1.51 | - | -
rxn06347: (3R)-3-Hydroxyacyl-CoA hydro-lyase | (R)-3-Hydroxyacyl-CoA <=> H2O + cis-2,3-Dehydroacyl-CoA | cytosol | 4.2.1.17 | - | -
rxn06394 | H2O + GM3 => Neu5Ac + LacCer | cytosol | 3.2.1.18 | - | -
rxn06485: tRNA-guanine:queuine tRNA-ribosyltransferase | Base Q + tRNA guanine => H+ + Guanine + tRNA queuine | cytosol | 2.4.2.29 | - | -
rxn06489: Monoamide of a dicarboxylic acid amidohydrolase | H2O + Monoamide of a dicarboxylic acid => NH3 + Dicarboxylate | cytosol | 3.5.1.3 | - | -
rxn06500: (S)-2-haloacid halidohydrolase | H2O + (S)-2-Haloacid <=> 2 H+ + Halide + (R)-2-Hydroxyacid | cytosol | 3.8.1.2, 3.8.1.10 | - | -
rxn06522: Monocarboxylic acid amide amidohydrolase | H2O + Monocarboxylic acid amide => NH3 + Carboxylic acid | cytosol | 3.5.1.4 | - | -
rxn06525: NADH:protein-disulfide oxidoreductase | NAD + Protein dithiol => NADH + H+ + Protein disulfide | cytosol | 1.8.1.8 | - | -
rxn06526: NADPH:protein-disulfide oxidoreductase | NADP + Protein dithiol <=> NADPH + H+ + Protein disulfide | cytosol | 1.8.1.8 | - | -
rxn06565: UDPglucose:poly(glycerol-phosphate) alpha-D-glucosyltransferase | UDP-glucose + (Glycerophosphate)n <=> UDP + alpha-D-Glucosylpoly(glycerol phosphate) | cytosol | 2.4.1.52 | - | -
rxn06584: S-(2-Hydroxyacyl)glutathione hydrolase | H2O + S-(2-Hydroxyacyl)glutathione => GSH + 2-Hydroxy carboxylate | cytosol | 3.1.2.6 | - | -
rxn06624: Aminoacyl-tRNA aminoacylhydrolase | H2O + N-Substituted aminoacyl-tRNA => H+ + tRNA + N-Substituted amino acid | cytosol | 3.1.1.29 | - | -
rxn06701: Digalactosyl-diacylglycerol galactohydrolase | H2O + DGDG => Galactose + MGDG | cytosol | 3.2.1.22 | - | -
rxn06726: Biotin:apo-[acetyl-CoA:carbondioxide ligase (ADP-forming)] ligase | ATP + H+ + BIOT + Apo-[acetyl-CoA carboxylase] => PPi + AMP + Holo-[acetyl-CoA carboxylase] | cytosol | 6.3.4.15 | - | -
rxn06760 | H2O + GD1a => Neu5Ac + GM1 | cytosol | 3.2.1.18 | - | -
rxn06751: D-Galactosyl-N-acetyl-D-galactosaminyl-(N-acetylneuraminyl)-D- | H2O + GM1 => Galactose + GM2 | cytosol | 3.2.1.23 | - | -
rxn06752 | H2O + GM2 => Neu5Ac + GA2 | cytosol | 3.2.1.18 | - | -
rxn06768: Formate acetyltransferase-glycine | S-Adenosyl-L-methionine + Dihydroflavodoxin + [Formate C-acetyltransferase]-glycine <=> L-Methionine + 5'-Deoxyadenosine + Flavodoxin semiquinone + [Formate C-acetyltransferase]-glycin-2-yl radical | cytosol | 1.97.1.4 | - | -
rxn07437: L-methionine:thioredoxin-disulfide S-oxidoreductase | H2O + L-Methionine + trdox <=> trdrd + L-Methionine (S)-S-oxide | cytosol | 1.8.4.11, 1.8.4.13 | - | -
rxn05733: cysteine synthase (Thiosulfate) | H2S2O3 + O-Acetyl-L-serine + trdrd => Acetate + Sulfite + L-Cysteine + trdox | cytosol | 4.2.99.8, 2.5.1.47, 2.5.1.49 | - | -
rxn06595: peptide-L-methionine:thioredoxin-disulfide S-oxidoreductase | H2O + trdox + Peptide-L-methionine <=> trdrd + Peptide-L-methionine (S)-S-oxide | cytosol | 1.8.4.11 | - | -
rxn06641: 2'-Deoxyribonucleoside diphosphate:oxidized-thioredoxin | trdrd + Ribonucleoside diphosphate => H2O + 2'-Deoxyribonucleoside diphosphate + trdox | cytosol | 1.17.4.1 | - | -
rxn07438: peptide-methionine:thioredoxin-disulfide S-oxidoreductase | H2O + trdox + Peptide-L-methionine <=> trdrd + Peptide-L-methionine (R)-S-oxide | cytosol | 1.8.4.12 | - | -
rxn06648: 2'-Deoxyribonucleoside triphosphate:oxydized-thioredoxin | Ribonucleoside triphosphate + trdrd => H2O + 2'-Deoxyribonucleoside triphosphate + trdox | cytosol | 1.17.4.2 | - | -
rxn07439: L-methionine:thioredoxin-disulfide S-oxidoreductase [L-methionine | H2O + L-Methionine + trdox <=> trdrd + L-Methionine (R)-S-oxide | cytosol | 1.8.4.14 | - | -
rxn06823: Cyanoglycoside glucohydrolase | H2O + Cyanoglycoside => D-Glucose + Cyanohydrin | cytosol | 3.2.1.21 | - | -
rxn06889 | cis-3-Chloro-2-propene-1-ol => 2 H+ + cis-3-Chloroallyl aldehyde | cytosol | 1.1.1.1 | - | -
rxn06947: Formyl-L-methionyl peptide amidohydrolase | H2O + Formyl-L-methionyl peptide <=> Formate + H+ + Methionyl peptide | cytosol | 3.5.1.88 | - | -
rxn06958: rubredoxin:superoxide oxidoreductase | 2 H+ + O2- + Reduced rubredoxin <=> H2O2 + Oxidized rubredoxin | cytosol | 1.15.1.2 | - | -
rxn06968: N-carbamoyl-L-amino acid amidohydrolase | H2O + H+ + N-Carbamoyl-L-amino acid <=> CO2 + NH3 + L-Amino acid | cytosol | 3.5.1.87 | - | -
rxn07056 | H2O + Amide => NH3 + Carboxylic acid | cytosol | 3.5.1.1, 3.5.1.2, 3.5.1.3, 3.5.1.4, 3.5.1.5, 3.5.1.6, 3.5.1.12, 3.5.1.19, 3.5.1.20, 3.5.1.29, 3.5.1.30, 3.5.1.35, 3.5.1.38, 3.5.1.42, 3.5.1.43, 3.5.1.44 | - | -
rxn07059 | NH3 + Amide => H2O + H+ + Amidines | cytosol | 3.5.3.5, 3.5.3.6, 3.5.3.9, 3.5.3.12, 3.5.3.13 | - | -
rxn07581: protein N6-(octanoyl)lysine:sulfur sulfurtransferase | 2 S-Adenosyl-L-methionine + 2 H2S + Protein N6-(octanoyl)lysine => 2 L-Methionine + 2 5'-Deoxyadenosine + Protein N6-(lipoyl)lysine | cytosol | 2.8.1.8 | - | -
rxn07987: 3-oxoacyl-[acyl-carrier-protein] reductase (n-C12:1) | NADPH + H+ + 3-oxo-cis-dodec-5-enoyl-[acyl-carrier protein] => NADP + (R)-3-hydroxy-cis-dodec-5-enoyl-[acyl-carrier protein] | cytosol | 1.1.1.100 | - | -
rxn07989: 3-oxoacyl-[acyl-carrier-protein] reductase (n-C14:1) | NADPH + H+ + 3-oxo-cis-myristol-7-eoyl-[acyl-carrier protein] => NADP + (R)-3-hydroxy-cis-myristol-7-eoyl-[acyl-carrier protein] | cytosol | 1.1.1.100 | - | -
rxn07991: 3-oxoacyl-[acyl-carrier-protein] reductase (n-C16:1) | NADPH + H+ + 3-oxo-cis-palm-9-eoyl-[acyl-carrier protein] => NADP + (R)-3-hydroxy-cis-palm-9-eoyl-[acyl-carrier protein] | cytosol | 1.1.1.100 | - | -
rxn07992: 3-oxoacyl-[acyl-carrier-protein] reductase (n-C18:0) | NADPH + H+ + 3-Oxooctadecanoyl-[acyl-carrier protein] => NADP + R-3-Hydroxyoctadecanoyl-acyl-carrierprotein- | cytosol | 1.1.1.100 | - | -
rxn07993: 3-oxoacyl-[acyl-carrier-protein] reductase (n-C18:1) | NADPH + H+ + 3-oxo-cis-vacc-11-enoyl-[acyl-carrier protein] => NADP + (R)-3-hydroxy-cis-vacc-11-enoyl-[acyl-carrier protein] | cytosol | 1.1.1.100 | - | -
rxn07994: 3-oxoacyl-[acyl-carrier-protein] reductase (n-C4:0) | NADPH + H+ + Acetoacetyl-ACP => NADP + (R)-3-Hydroxyacyl-[acyl-carrier protein] | cytosol | 1.1.1.100 | - | -
rxn08294: diacylglycerol kinase (n-C12:0) | ATP + 1,2-Diacyl-sn-glycerol didodecanoyl => ADP + 1,2-didodecanoyl-sn-glycerol 3-phosphate | cytosol | 2.7.1.107 | - | -
rxn08295: diacylglycerol kinase (n-C14:0) | ATP + 1,2-Diacyl-sn-glycerol ditetradecanoyl => ADP + 1,2-ditetradecanoyl-sn-glycerol 3-phosphate | cytosol | 2.7.1.107 | - | -
rxn08296: diacylglycerol kinase (n-C14:1) | ATP + 1,2-Diacyl-sn-glycerol ditetradec-7-enoyl => ADP + 1,2-ditetradec-7-enoyl-sn-glycerol 3-phosphate | cytosol | 2.7.1.107 | - | -
rxn08297: diacylglycerol kinase (n-C16:0) | ATP + 1,2-Diacyl-sn-glycerol dihexadecanoyl => ADP + 1,2-dihexadecanoyl-sn-glycerol 3-phosphate | cytosol | 2.7.1.107 | - | -
rxn08298: diacylglycerol kinase (n-C16:1) | ATP + 1,2-Diacyl-sn-glycerol dihexadec-9-enoyl => ADP + 1,2-dihexadec-9-enoyl-sn-glycerol 3-phosphate | cytosol | 2.7.1.107 | - | -
rxn08299: diacylglycerol kinase (n-C18:0) | ATP + 1,2-Diacyl-sn-glycerol dioctadecanoyl => ADP + 1,2-dioctadecanoyl-sn-glycerol 3-phosphate | cytosol | 2.7.1.107 | - | -
rxn08300: diacylglycerol kinase (n-C18:1) | ATP + 1,2-Diacyl-sn-glycerol dioctadec-11-enoyl => ADP + 1,2-dioctadec-11-enoyl-sn-glycerol 3-phosphate | cytosol | 2.7.1.107 | - | -
rxn08386: enoyl-[acyl-carrier-protein] reductase (NADH) (n-C12:1) | NADH + H+ + trans-3-cis-5-dodecenoyl-[acyl-carrier protein] => NAD + cis-dodec-5-enoyl-[acyl-carrier protein] | cytosol | 1.3.1.9 | - | -
rxn08387: enoyl-[acyl-carrier-protein] reductase (NADPH) (n-C12:1) | NADPH + H+ + trans-3-cis-5-dodecenoyl-[acyl-carrier protein] => NADP + cis-dodec-5-enoyl-[acyl-carrier protein] | cytosol | 1.3.1.10 | - | -